RNA biosynthesis > transcriptional regulation > transcriptional repression > transcriptional co-repressor (AFP/NINJA)
Anthoceros agrestis, MapMan bin assignment (PLAZA 5.0)

Identifier: 15.5.51.3
Parent bin: RNA biosynthesis > transcriptional regulation > transcriptional repression

Genes assigned to this bin (1):
- AagrBONN_evm.TU.Sc2ySwM_368.1147
